Biotin biosynthesis in Syntrophotalea carbinolica DSM 2380

Genome GCF_000012885.1 (Thermodesulfobacteriota); 7 of 8 orthologous groups present.

- UbiE, Ubiquinone/menaquinone biosynthesis C-methylase UbiE/MenG (COG2226): PCAR_RS00975 (WP_011339732.1, 245 aa), PCAR_RS01360 (WP_011339810.1, 229 aa), PCAR_RS01750 (WP_011339889.1, 242 aa), PCAR_RS03340 (WP_148204290.1, 260 aa), PCAR_RS05105 (WP_011340574.1, 366 aa), PCAR_RS05115 (WP_011340576.1, 199 aa), PCAR_RS05590 (WP_011340678.1, 270 aa), PCAR_RS06155 (WP_011340785.1, 273 aa), PCAR_RS07840 (WP_011341120.1, 208 aa), PCAR_RS08855 (WP_011341315.1, 207 aa), PCAR_RS09265 (WP_011341397.1, 268 aa), PCAR_RS10630 (WP_011341671.1, 306 aa), PCAR_RS11270 (WP_011341800.1, 221 aa), PCAR_RS11475 (WP_011341841.1, 1014 aa), PCAR_RS12910 (WP_011342120.1, 237 aa), PCAR_RS14535 (WP_011342450.1, 193 aa), PCAR_RS14690 (WP_011342479.1, 312 aa), PCAR_RS15085 (WP_011342560.1, 580 aa)
- BioW, Pimeloyl-CoA synthetase (COG1424; EC 6.2.1.14): PCAR_RS09280 (WP_011341400.1, 265 aa)
- BioF, 7-keto-8-aminopelargonate synthetase (COG0156; EC 2.3.1.47): PCAR_RS09275 (WP_011341399.1, 390 aa)
- BioA, Adenosylmethionine-8-amino-7-oxononanoate aminotransferase (COG0161; EC 2.6.1.62): PCAR_RS08200 (WP_011341189.1, 448 aa)
- BioD, Dethiobiotin synthetase (COG0132; EC 6.3.3.3): PCAR_RS08195 (WP_011341188.1, 244 aa)
- BioB, Biotin synthase (COG0502; EC 2.8.1.6): PCAR_RS08190 (WP_011341187.1, 327 aa), PCAR_RS08955 (WP_011341338.1, 337 aa), PCAR_RS09090 (WP_011341364.1, 356 aa), PCAR_RS09595 (WP_011341456.1, 348 aa)
- BirA2, Biotin-protein ligase (COG0340; EC 6.3.4.15): PCAR_RS10865 (WP_011341718.1, 327 aa)
Not found in this genome: CypX (COG2124)
